A KEGG organism pathway
Organism: Nitratiruptor sp. SB155-2 (Prokaryotes > Bacteria > Campylobacterota > Nitratiruptor)
Projected from a reference pathway through KEGG orthologs, so not all of it need apply to this organism.

## Reactions
- Malonyl-CoA + Acyl-carrier protein => Malonyl-[acyl-carrier protein]. Malonyl-CoA + Acyl-carrier protein <=> CoA + Malonyl-[acyl-carrier protein] (R01626, EC 2.3.1.39). Catalysed by [acyl-carrier-protein] S-malonyltransferase: fabD (NIS_1211).
- Apo-[acyl-carrier protein] => Acyl-carrier protein. CoA + Apo-[acyl-carrier protein] <=> Adenosine 3',5'-bisphosphate + Acyl-carrier protein (R01625, EC 2.7.8.7). Catalysed by holo-[acyl-carrier protein] synthase: acpS (NIS_1060).

## Compounds on the reference map, across all species
Acetyl-CoA; D-Glucose; Malonyl-CoA; Acyl-carrier protein; alpha,alpha-Trehalose; Malonyl-[acyl-carrier protein]; Long-chain acyl-CoA; Apo-[acyl-carrier protein]; Long-chain acyl-[acyl-carrier protein]; Very-long-chain acyl-CoA; Glucose monomycolate; Very-long-chain alpha-carboxyacyl-CoA; Long-chain 3-oxoacyl-[acyl-carrier protein]; Long-chain (3R)-3-hydroxyacyl-[acyl-carrier protein]; Long-chain trans-2-enoyl-[acyl-carrier protein]; Very-long-chain acyl-[acyl-carrier protein]; Very-long-chain 3-oxoacyl-[acyl-carrier protein]; Very-long-chain (3R)-3-hydroxyacyl-[acyl-carrier protein]; Very-long-chain trans-2-enoyl-[acyl-carrier protein]; Ultra-long-chain mono-unsaturated acyl-[acyl-carrier protein]; Ultra-long-chain mono-unsaturated 3-oxo-fatty acyl-[acyl-carrier protein]; Ultra-long-chain mono-unsaturated (3R)-3-hydroxyacyl-[acyl-carrier protein]; Ultra-long-chain mono-unsaturated trans-2-enoyl-[acyl-carrier protein]; Ultra-long-chain di-unsaturated acyl-[acyl-carrier protein]; Ultra-long-chain di-unsaturated 3-oxo-fatty acyl-[acyl-carrier protein]; Ultra-long-chain di-unsaturated (3R)-3-hydroxyacyl-[acyl-carrier protein]; Ultra-long-chain di-unsaturated trans-2-enoyl-[acyl-carrier protein]; Meromycolic acid; Meromycoloyl-[acp Pks13]; Trehalose mycolic-beta-ketoester; Trehalose monomycolate; Trehalose dimycolate; Mycolic acid; mAGP

The pathway described above: Mycolic acid biosynthesis - Nitratiruptor sp. SB155-2
KEGG pathway nis00074
Class: Metabolism > Lipid metabolism

Mycolic acids are alpha-alkyl, beta-hydroxy long-chain fatty acids, which are essential components of the cell walls of mycobacteria and related bacteria such as Nocardia and Rhodococcus. The structures of mycolic acids are composed of a meromycolic chain and an alpha-branch. Functional groups and carbon chain lengths vary depending on the genus, species and strain levels of bacteria. Corynebacteria also synthesize mycolic acids, called corynomycolic acids, which are shorter and less modified than mycobacterial mycolic acids. In mycobacteria, the biosynthetic pathway starts with de novo synthesis and elongation of fatty acids by FAS I and FAS II, respectively. FAS II products undergo further elongation, desaturation and modification to produce meromycolic acids, while carboxylation of very-long-chain acyl-CoA further elongated by FAS I yields carboxyacyl-CoA (alpha-branch). Mycolic beta-ketoester formed by condensation of the activated meromycolic chain and the carboxylated acyl chain, upon reduction, leads to the mature mycolate, TMM (trehalose monomycolate). Mycolyltransferase (Ag85) then catalyzes the transfer of a mycolate from TMM to the cell wall arabinogalactan and to other TMMs to form mAGP and TDM (trehalose dimycolate), respectively.

## Related pathways
- Fatty acid biosynthesis; Starch and sucrose metabolism
